Organism: Monoraphidium neglectum. Proteins placed by automatic annotation (unreviewed entries).

Other members. Genes: MNEG_12372 (A0A0D2ML50), MNEG_10740 (A0A0D2MRP3)

Pathway: purine nucleoside salvage (purine metabolism) in Monoraphidium neglectum.
